Glycine biosynthesis in Pyrobaculum arsenaticum

Class: Amino-acid biosynthesis. Proteins placed by automatic annotation (unreviewed entries).

Other members. Genes: glyA (HC235_06820, A0A7L4P9S6)
